Peptidyl-diphthamide biosynthesis in Methanocaldococcus bathoardescens

Class: Protein modification. Proteins placed by automatic annotation (unreviewed entries).

Member: diphthine synthase (EC 2.1.1.98). Genes: dphB (JH146_0451, A0A076LAT7)
  2-[(3S)-amino-3-carboxypropyl]-L-histidyl-[translation elongation factor 2] + 3 S-adenosyl-L-methionine = diphthine-[translation elongation factor 2] + 3 S-adenosyl-L-homocysteine + 3 H(+) [RHEA:36415]
Member: 2-(3-amino-3-carboxypropyl)histidine synthase (EC 2.5.1.108). Genes: JH146_1399 (A0A076LDD9)
  L-histidyl-[translation elongation factor 2] + S-adenosyl-L-methionine = 2-[(3S)-amino-3-carboxypropyl]-L-histidyl-[translation elongation factor 2] + S-methyl-5'-thioadenosine + H(+) [RHEA:36783]
